Metabolism of xenobiotics by cytochrome P450 in Mycolicibacterium llatzerense
Subsystem of 280871.6 (emmamglass/ProbioticsAndWomensHealth), a genome-scale metabolic model of Mycolicibacterium llatzerense. It holds 30 reactions and 26 genes.
The model file names no subsystems; reactions are grouped by the subsystem or pathway that their identifiers have in BiGG, VMH, KEGG or MetaCyc, so a group may be only a fragment of its pathway.
The model names genes by KEGG entries, such as bpe:BP0777. These are probably homologs, not this organism's own genes.

1. Trichloroethanol:NAD+ oxidoreductase (rxn32682_c), EC 1.1.1.1
   Chloral hydrate + NADH + H+ ⇌ Trichloroethanol + H2O + NAD  (cytosol)
   Genes: bpe:BP0777 or efq:DR75_2149 or mmc:Mmcs_1096 or mdr:MDOR_25280 or mmc:Mmcs_1713 or msm:MSMEG_0127 or ret:RHE_CH00460 or laj:A0128_04240 or myv:G155_05085 or halr:EFA46_010005 or mhas:MHAS_03650 or mkm:Mkms_0513 or nfa:NFA_35620 or gpo:GPOL_c28920 or msa:Mycsm_01089 or bts:Btus_1061 or mdx:BTO20_35350 or rha:RHA1_ro11170 or mdx:BTO20_12475

2. glutathione-S-transferase (rxn16246_c), EC 2.5.1.18
   2,3-Epoxyaflatoxin B1 + GSH ⇌ Aflatoxin B1exo-8,9-epoxide-GSH  (cytosol)
   Genes: syw:SYNW0931 or app:CAP2UW1_3233 or azo:azo0361 or rsy:RSUY_14130 or abs:AZOBR_p1130155

3. 1,1-Dichloroethylene-Epoxide:Glutathione S-(Chloroepoxyethyl)Transferase [2-(S-Glutathionyl)Acetyl-Chloride-Forming] (rxn04895_c), EC 2.5.1.18
   2,2-Dichlorooxirane + GSH ⇌ 2-(S-Glutathionyl)acetyl chloride + H+ + Cl-  (cytosol)
   Genes: syw:SYNW0931 or app:CAP2UW1_3233 or azo:azo0361 or rsy:RSUY_14130 or abs:AZOBR_p1130155

4. Trichloroethene:Glutathione S-(1,2-Dichlorovinyl)Transferase (rxn04903_c), EC 2.5.1.18
   TCE + GSH ⇌ DCVG + H+ + Cl-  (cytosol)
   Genes: syw:SYNW0931 or app:CAP2UW1_3233 or azo:azo0361 or rsy:RSUY_14130 or abs:AZOBR_p1130155

5. 2-(S-Glutathionyl)Acetyl-Chloride:Glutathione 2-(S-Glutathionyl)Acetyltransferase (rxn07181_c), EC 2.5.1.18
   GSH + 2-(S-Glutathionyl)acetyl chloride ⇌ 2-(S-Glutathionyl)acetyl glutathione + H+ + Cl-  (cytosol)
   Genes: syw:SYNW0931 or app:CAP2UW1_3233 or azo:azo0361 or rsy:RSUY_14130 or abs:AZOBR_p1130155

6. Chloroacetyl-Chloride:Glutathione S-Chloroacetyltransferase (rxn04896_c), EC 2.5.1.18
   Chloroacetyl chloride + GSH ⇌ S-(2-Chloroacetyl)glutathione + H+ + Cl-  (cytosol)
   Genes: syw:SYNW0931 or app:CAP2UW1_3233 or azo:azo0361 or rsy:RSUY_14130 or abs:AZOBR_p1130155

7. 1-Nitro-5-Hydroxy-6-Glutathionyl-5,6-Dihydronaphthalene Glutathione-Lyase (Epoxide-Forming) (rxn04832_c), EC 2.5.1.18
   1-Nitronaphthalene-5,6-oxide + GSH ⇌ 1-Nitro-5-hydroxy-6-glutathionyl-5,6-dihydronaphthalene  (cytosol)
   Genes: syw:SYNW0931 or app:CAP2UW1_3233 or azo:azo0361 or rsy:RSUY_14130 or abs:AZOBR_p1130155

8. 1-Nitro-7-Hydroxy-8-Glutathionyl-7,8-Dihydronaphthalene Glutathione-Lyase (Epoxide-Forming) (rxn04830_c), EC 2.5.1.18
   1-Nitronaphthalene-7,8-oxide + GSH ⇌ 1-Nitro-7-hydroxy-8-glutathionyl-7,8-dihydronaphthalene  (cytosol)
   Genes: syw:SYNW0931 or app:CAP2UW1_3233 or azo:azo0361 or rsy:RSUY_14130 or abs:AZOBR_p1130155

9. 2,3-Dihydro-2-S-Glutathionyl-3-Hydroxy Bromobenzene Glutathione-Lyase (Epoxide-Forming) (rxn04873_c), EC 2.5.1.18
   Bromobenzene-2,3-oxide + GSH ⇌ 2,3-Dihydro-2-S-glutathionyl-3-hydroxy bromobenzene  (cytosol)
   Genes: syw:SYNW0931 or app:CAP2UW1_3233 or azo:azo0361 or rsy:RSUY_14130 or abs:AZOBR_p1130155

10. (1S)-Hydroxy-(2S)-Glutathionyl-1,2-Dihydronaphthalene Glutathione-Lyase (Epoxide-Forming) (rxn04811_c), EC 2.5.1.18
   (1S,2R)-Naphthalene epoxide + GSH ⇌ (1S)-Hydroxy-(2S)-glutathionyl-1,2-dihydronaphthalene  (cytosol)
   Genes: syw:SYNW0931 or app:CAP2UW1_3233 or azo:azo0361 or rsy:RSUY_14130 or abs:AZOBR_p1130155

11. S-(2,2-Dichloro-1-Hydroxy)Ethyl-Glutathione 2,2-Dichloroacetaldehyde-Lyase (Glutathione-Forming) (rxn04894_c), EC 2.5.1.18
   2,2-Dichloroacetaldehyde + GSH ⇌ S-(2,2-Dichloro-1-hydroxy)ethyl glutathione  (cytosol)
   Genes: syw:SYNW0931 or app:CAP2UW1_3233 or azo:azo0361 or rsy:RSUY_14130 or abs:AZOBR_p1130155

12. 4,5-Dihydro-4-Hydroxy-5-S-Glutathionyl-Benzo[A]Pyrene Glutathione-Lyase (Epoxide-Forming) (rxn04886_c), EC 2.5.1.18
   Benzo[a]pyrene-4,5-oxide + GSH ⇌ 4,5-Dihydro-4-hydroxy-5-S-glutathionyl-benzo[a]pyrene  (cytosol)
   Genes: syw:SYNW0931 or app:CAP2UW1_3233 or azo:azo0361 or rsy:RSUY_14130 or abs:AZOBR_p1130155

13. 2-Bromoacetaldehyde:Glutathione S-(Formylmethyl)Transferase (rxn31883_c), EC 2.5.1.18
   2-Bromoacetaldehyde + GSH ⇌ HBr + S-(Formylmethyl)glutathione + H+  (cytosol)
   Genes: syw:SYNW0931 or app:CAP2UW1_3233 or azo:azo0361 or rsy:RSUY_14130 or abs:AZOBR_p1130155

14. 1,2-Dibromoethane:Glutathione Ethylenetransferase (rxn32152_c), EC 2.5.1.18
   1,2-Dibromoethane + GSH ⇌ Glutathione episulfonium ion + H+ + 2 HBr  (cytosol)
   Genes: syw:SYNW0931 or app:CAP2UW1_3233 or azo:azo0361 or rsy:RSUY_14130 or abs:AZOBR_p1130155

15. (1R)-Glutathionyl-(2R)-Hydroxy-1,2-Dihydronaphthalene Glutathione-Lyase (Epoxide-Forming) (rxn04810_c), EC 2.5.1.18
   GSH + (1S,2R)-Naphthalene epoxide ⇌ (1R)-Glutathionyl-(2R)-hydroxy-1,2-dihydronaphthalene  (cytosol)
   Genes: syw:SYNW0931 or app:CAP2UW1_3233 or azo:azo0361 or rsy:RSUY_14130 or abs:AZOBR_p1130155

16. 3,4-Dihydro-3-Hydroxy-4-S-Glutathionyl Bromobenzene Glutathione-Lyase (Epoxide-Forming) (rxn04872_c), EC 2.5.1.18
   Bromobenzene-3,4-oxide + GSH ⇌ 3,4-Dihydro-3-hydroxy-4-S-glutathionyl bromobenzene  (cytosol)
   Genes: syw:SYNW0931 or app:CAP2UW1_3233 or azo:azo0361 or rsy:RSUY_14130 or abs:AZOBR_p1130155

17. 1-Nitro-5-Glutathionyl-6-Hydroxy-5,6-Dihydronaphthalene Glutathione-Lyase (Epoxide-Forming) (rxn04833_c), EC 2.5.1.18
   GSH + 1-Nitronaphthalene-5,6-oxide ⇌ 1-Nitro-5-glutathionyl-6-hydroxy-5,6-dihydronaphthalene  (cytosol)
   Genes: syw:SYNW0931 or app:CAP2UW1_3233 or azo:azo0361 or rsy:RSUY_14130 or abs:AZOBR_p1130155

18. (1R)-Hydroxy-(2R)-Glutathionyl-1,2-Dihydronaphthalene Glutathione-Lyase (Epoxide-Forming) (rxn04809_c), EC 2.5.1.18
   (1R,2S)-Naphthalene epoxide + GSH ⇌ (1R)-Hydroxy-(2R)-glutathionyl-1,2-dihydronaphthalene  (cytosol)
   Genes: syw:SYNW0931 or app:CAP2UW1_3233 or azo:azo0361 or rsy:RSUY_14130 or abs:AZOBR_p1130155

19. 1-Nitro-7-Glutathionyl-8-Hydroxy-7,8-Dihydronaphthalene Glutathione-Lyase (Epoxide-Forming) (rxn04831_c), EC 2.5.1.18
   GSH + 1-Nitronaphthalene-7,8-oxide ⇌ 1-Nitro-7-glutathionyl-8-hydroxy-7,8-dihydronaphthalene  (cytosol)
   Genes: syw:SYNW0931 or app:CAP2UW1_3233 or azo:azo0361 or rsy:RSUY_14130 or abs:AZOBR_p1130155

20. bromobenzene-3,4-oxide hydrolase (rxn04874_c), EC 3.3.2.9
   H2O + Bromobenzene-3,4-oxide ⇌ Bromobenzene-3,4-dihydrodiol  (cytosol)
   Genes: fal:FRAAL3740

21. (1R,2S)-naphthalene 1,2-oxide hydrolase (rxn15644_c), EC 3.3.2.9
   H2O + (1R,2S)-Naphthalene epoxide ⇌ trans-1,2-Dihydronaphthalene-1,2-diol  (cytosol)
   Genes: fal:FRAAL3740

22. epoxide hydrolase (rxn16247_c), EC 3.3.2.9
   H2O + 2,3-Epoxyaflatoxin B1 ⇌ Aflatoxin B1 diol  (cytosol)
   Genes: fal:FRAAL3740

23. microsomal epoxide hydrolase (rxn16254_c), EC 3.3.2.9
   1a,11b-Dihydro-4,9-dimethylbenz[a]anthra[3,4-b]oxirene + H2O ⇌ trans-3,4-Dihydro-3,4-dihydroxy-7,12-dimethylbenz[a]anthracene  (cytosol)
   Genes: fal:FRAAL3740

24. (1S,2R)-naphthalene 1,2-oxide hydrolase (rxn32737_c), EC 3.3.2.9
   H2O + (1S,2R)-Naphthalene epoxide ⇌ 1,2-Dihydronaphthalene-1,2-diol  (cytosol)
   Genes: fal:FRAAL3740

25. benzo[a]pyrene-7,8-oxide hydrolase (rxn15651_c), EC 3.3.2.9
   Benzo[a]pyrene-7,8-oxide + H2O ⇌ Benzo[a]pyrene-cis-7,8-dihydrodiol  (cytosol)
   Genes: fal:FRAAL3740

26. 7,8-dihydro-7-hydroxy-8-S-glutathionyl-benzo[a]pyrene hydrolase (rxn15652_c), EC 2.5.1.18
   Benzo[a]pyrene-cis-7,8-dihydrodiol + GSH ⇌ 7,8-Dihydro-7-hydroxy-8-S-glutathionyl-benzo[a]pyrene + H2O  (cytosol)
   Genes: syw:SYNW0931 or app:CAP2UW1_3233 or azo:azo0361 or rsy:RSUY_14130 or abs:AZOBR_p1130155

27. 1-nitronaphthalene-5,6-oxide hydrolase (rxn04834_c), EC 3.3.2.9
   H2O + 1-Nitronaphthalene-5,6-oxide ⇌ 1,2-Dihydro-5-nitro-1,2-naphthalenediol  (cytosol)
   Genes: fal:FRAAL3740

28. microsomal epoxide hydrolase (rxn16280_c), EC 3.3.2.9
   7,12-Dimethylbenz[a]anthracene 5,6-oxide + H2O ⇌ trans-5,6-Dihydro-5,6-dihydroxy-7,12-dimethylbenz[a]anthracene  (cytosol)
   Genes: fal:FRAAL3740

29. bromobenzene-2,3-oxide hydrolase (rxn04875_c), EC 3.3.2.9
   H2O + Bromobenzene-2,3-oxide ⇌ Bromobenzene-2,3-dihydrodiol  (cytosol)
   Genes: fal:FRAAL3740

30. Chloral:NAD(P)+ oxidoreductase (rxn33664_c), EC 1.2.1.5
   NAD + Chloral hydrate → Trichloroacetate + NADH + 2 H+  (cytosol)
   Genes: roa:Pd630_LPD05887